Organism: Catellatospora chokoriensis. Proteins placed by automatic annotation (unreviewed entries).

Sub-pathway: CoA from (R)-pantothenate
Step 1 of 5: pantothenate kinase (EC 2.7.1.33). Genes: coaX (Cch02nite_62470, A0A8J3NUE6)
  (R)-pantothenate + ATP = (R)-4'-phosphopantothenate + ADP + H(+) [RHEA:16373]
Step 3 of 5: phosphopantothenoylcysteine decarboxylase (EC 4.1.1.36); phosphopantothenate--cysteine ligase (CTP) (EC 6.3.2.5). Genes: coaBC (Cch02nite_66220, A0A8J3NUS3)
  N-[(R)-4-phosphopantothenoyl]-L-cysteine + H(+) = (R)-4'-phosphopantetheine + CO2 [RHEA:16793]
  (R)-4'-phosphopantothenate + L-cysteine + CTP = N-[(R)-4-phosphopantothenoyl]-L-cysteine + CMP + diphosphate + H(+) [RHEA:19397]
Step 4 of 5: pantetheine-phosphate adenylyltransferase (EC 2.7.7.3). Genes: coaD (Cch02nite_59920, A0A8J3NU71)
  (R)-4'-phosphopantetheine + ATP + H(+) = 3'-dephospho-CoA + diphosphate [RHEA:19801]
Step 5 of 5: dephospho-CoA kinase (EC 2.7.1.24). Genes: coaE (Cch02nite_02250, A0A8J3JKN2)
  3'-dephospho-CoA + ATP = ADP + CoA + H(+) [RHEA:18245]

Pathway: coenzyme A biosynthesis (cofactor biosynthesis) in Catellatospora chokoriensis.
